Organism: Zostera marina
Source: MapMan bin assignment (PLAZA 5.0)

Genes assigned to this bin (2):
- Zosma04g01500
- Zosma04g19330

MapMan bin: Protein homeostasis > ubiquitin-proteasome system > ubiquitin-fold protein conjugation > SUMO conjugation (sumoylation) > ubiquitin-fold protein (SUMO)
Identifier: 19.2.2.2.1
Parent bin: Protein homeostasis > ubiquitin-proteasome system > ubiquitin-fold protein conjugation > SUMO conjugation (sumoylation)
